Organism: Digitaria exilis
Source: MapMan bin assignment (PLAZA 5.0)

Genes assigned to this bin (4):
Dexi4A01G0015540, Dexi4B01G0015450, Dexi5A01G0019230, Dexi5B01G0019480

MapMan bin: Protein modification > phosphorylation > protein serine/threonine phosphatase superfamily > PPP Fe-Zn-dependent phosphatase families > PP2A-class  phosphatase complexes > regulatory component B
Identifier: 18.4.25.1.2.2
Parent bin: Protein modification > phosphorylation > protein serine/threonine phosphatase superfamily > PPP Fe-Zn-dependent phosphatase families > PP2A-class  phosphatase complexes
